One subsystem of EMBL GEMs Lysinibacillus sinduriensis BLB 1 JCM 15800, a genome-scale metabolic model of Lysinibacillus sinduriensis BLB 1 JCM 15800: 8 reactions and 7 genes.
The model file names no subsystems; reactions are grouped by the subsystem or pathway that their identifiers have in BiGG, VMH, KEGG or MetaCyc, so a group may be only a fragment of its pathway.

1. Aldehyde dehydrogenase  propanal  NAD
   H2O + NAD+ + Propanal => 2 H+ + NADH + Propionate (n-C3:0)  (cytosol)
   Genes: WP_036197987.1

2. Aldehyde dehydrogenase  aminoacetaldehyde  NAD
   H2O + NAD+ + Aminoacetaldehyde => Glycine + H+ + NADH  (cytosol)
   Genes: WP_036197987.1

3. Aldehyde dehydrogenase  hexanal  NAD, EC 1.2.1.3, 1.2.1.36, 1.2.1.48
   H2O + NAD+ + Hexanal => 2 H+ + Hexanoate (n-C6:0) + NADH  (cytosol)
   Genes: WP_036197987.1

4. Arabinose reductase, EC 1.1.1.2, 1.1.1.21
   L-Arabinose + H+ + NADPH <=> NADP+ + L Arabinitol  (cytosol)
   Genes: WP_036198458.1

5. FORAMD, EC 3.5.1.49
   H2O + Formamide => Formate + Ammonium  (cytosol)

6. Glyoxalate carboligase, EC 4.1.1.47
   2 Glyoxylate + H+ => CO2 + 2 Hydroxy 3 oxopropanoate  (cytosol)
   Genes: WP_036199497.1

7. 2 hydroxy 3 oxopropionate reductase  NAD, EC 1.1.1, 1.1.1.60
   (R)-Glycerate + NAD+ <=> H+ + NADH + 2 Hydroxy 3 oxopropanoate  (cytosol)
   Genes: WP_084591424.1

8. Succinate dehydrogenase
   FADH2 [cytosol] + 2 H+ [extracellular space] + Menaquinone 7 [cytosol] => FAD [cytosol] + 2 H+ [cytosol] + Menaquinol 7 [cytosol]
   Genes: WP_036198753.1 and WP_036198754.1 and WP_036198755.1

Subsystem: Carbohydrates and related molecules